Pathway: beta-Lactam resistance - Yokenella regensburgei
KEGG pathway yre01501
Organism: Yokenella regensburgei (Prokaryotes > Bacteria > Enterobacteria > Yokenella)
Derived from the reference map by orthology, which does not show that the pathway is active here.
Class: Human Diseases > Drug resistance: antimicrobial

Interactions and regulation (reference wiring, genes placed by orthology)
  Key: -> activation, -| inhibition, => induced expression, =| repressed expression, --- binding, -+- dissociation, ..> indirect effect, -/- lost interaction, ... state change.
  UDPMurNAc(oyl-L-Ala-D-gamma-Glu-L-Lys-D-Ala-D-Ala) -| HEC60_19630 [ampR]
  HEC60_01815 [ompF] -> beta-Lactam antibiotics
  beta-Lactam antibiotics -| mrcA; mrdA; ftsI/HEC60_21605 [ftsI]/HEC60_24190 [ftsI]; the complex of HEC60_23345 [acrB] + acrA + tolC/mdtQ/HEC60_05230 [oprM]
  beta-Lactam antibiotics -> ampG; oppA group (oppA, oppB, oppC, oppF, HEC60_02035 [oppA], HEC60_04965 [oppA], HEC60_07035 [oppD]) (indirect effect)
  oppA group -> nagZ (indirect effect)
  ampG -> nagZ (indirect effect)
  nagZ -| HEC60_19630 [ampR] (indirect effect)
  ompC -> beta-Lactam antibiotics
  HEC60_24130 [blaOXA-10]/beta-lactamase [blaOXA-10] -| beta-Lactam antibiotics

Genes
  HEC60_01815: porin [K09476]
  ompC (HEC60_06175): porin OmpC [K09475]
  ampG (HEC60_23005): muropeptide MFS transporter AmpG [K08218]
  nagZ (HEC60_02860): beta-N-acetylhexosaminidase [K01207; EC 3.2.1.52]
  HEC60_19630: LysR family transcriptional regulator [K17850]
  HEC60_02035: oligopeptide ABC transporter substrate-binding protein OppA [K15580]
  HEC60_04965: peptide ABC transporter substrate-binding protein [K15580]
  oppA (HEC60_07050): oligopeptide ABC transporter substrate-binding protein OppA [K15580]
  oppB (HEC60_07045): oligopeptide ABC transporter permease OppB [K15581]
  oppC (HEC60_07040): oligopeptide ABC transporter permease OppC [K15582]
  HEC60_07035: ABC transporter ATP-binding protein [K15583]
  oppF (HEC60_07030): murein tripeptide/oligopeptide ABC transporter ATP binding protein OppF [K10823]
  acrA (HEC60_23350): multidrug efflux RND transporter periplasmic adaptor subunit AcrA [K03585]
  HEC60_23345: multidrug efflux RND transporter permease subunit [K18138]
  HEC60_05230: efflux transporter outer membrane subunit [K18139]
  mdtQ (HEC60_10265): multidrug resistance outer membrane protein MdtQ [K18139]
  tolC (HEC60_14685): outer membrane channel protein TolC [K12340]
  mrcA (HEC60_16390): peptidoglycan glycosyltransferase/peptidoglycan DD-transpeptidase MrcA [K05366; EC 2.4.99.28, 3.4.16.4]
  mrdA (HEC60_00430): peptidoglycan DD-transpeptidase MrdA [K05515; EC 3.4.16.4]
  ftsI (HEC60_04490): peptidoglycan glycosyltransferase FtsI [K03587; EC 3.4.16.4]
  HEC60_21605: peptidoglycan glycosyltransferase FtsI [K03587; EC 3.4.16.4]
  HEC60_24190: hypothetical protein [K03587; EC 3.4.16.4]
  HEC60_24130: oxacillin-hydrolyzing class [K18792; EC 3.5.2.6]
  beta-lactamase: OXA-10 [K18792; EC 3.5.2.6]
  OXA-10: [EC:3.5.2.6]
